# Vitamin B6 metabolism - Knoellia sp. S7-12
KEGG pathway kno00750
Organism: Knoellia sp. S7-12 (Prokaryotes > Bacteria > Actinomycetota > Knoellia)
Projected from a reference pathway through KEGG orthologs, so not all of it need apply to this organism.
Only part of this genome's gene assignments is listed here.
Class: Metabolism > Metabolism of cofactors and vitamins

[Reactions]
* 2-Oxo-3-hydroxy-4-phosphobutanoate <=> O-Phospho-4-hydroxy-L-threonine. O-Phospho-4-hydroxy-L-threonine + 2-Oxoglutarate <=> 2-Oxo-3-hydroxy-4-phosphobutanoate + L-Glutamate (R05085, EC 2.6.1.52). Catalysed by phosphoserine aminotransferase: serC (V6K52_16380).
* Pyridoxine phosphate => Pyridoxal phosphate. Pyridoxine phosphate + Oxygen <=> Hydrogen peroxide + Pyridoxal phosphate (R00278, EC 1.4.3.5). Catalysed by pyridoxamine 5'-phosphate oxidase: pdxH (V6K52_12380).
* D-Ribose 5-phosphate + D-Glyceraldehyde 3-phosphate + L-Glutamine => Pyridoxal phosphate. D-Ribose 5-phosphate + D-Glyceraldehyde 3-phosphate + L-Glutamine <=> Pyridoxal phosphate + L-Glutamate + 3 H2O + Orthophosphate (R10089, EC 4.3.3.6). Catalysed by pyridoxal 5'-phosphate synthase pdxS subunit: pdxS (V6K52_10925); pyridoxal 5'-phosphate synthase pdxT subunit: pdxT (V6K52_10890).
* O-Phospho-4-hydroxy-L-threonine => 4-Hydroxy-L-threonine. O-Phospho-4-hydroxy-L-threonine + H2O <=> 4-Hydroxy-L-threonine + Orthophosphate (R05086, EC 4.2.3.1). Catalysed by threonine synthase: thrC (V6K52_06385).
* Pyridoxal => Pyridoxal phosphate. ATP + Pyridoxal <=> ADP + Pyridoxal phosphate (R00174, EC 2.7.1.35). Catalysed by pyridoxine kinase: pdxY (V6K52_12855).
* Pyridoxine <=> Pyridoxal. Pyridoxine + Oxygen <=> Pyridoxal + Hydrogen peroxide (R01711, EC 1.4.3.5). Catalysed by pyridoxamine 5'-phosphate oxidase: pdxH.
* Pyridoxine => Pyridoxine phosphate. ATP + Pyridoxine <=> ADP + Pyridoxine phosphate (R01909, EC 2.7.1.35). Catalysed by pyridoxine kinase: pdxY.
* Pyridoxamine phosphate => Pyridoxal phosphate. Pyridoxamine phosphate + H2O + Oxygen <=> Pyridoxal phosphate + Ammonia + Hydrogen peroxide (R00277, EC 1.4.3.5). Catalysed by pyridoxamine 5'-phosphate oxidase: pdxH.
* Pyridoxamine <=> Pyridoxal. Pyridoxamine + H2O + Oxygen <=> Pyridoxal + Ammonia + Hydrogen peroxide (R01710, EC 1.4.3.5). Catalysed by pyridoxamine 5'-phosphate oxidase: pdxH.
* Pyridoxamine => Pyridoxamine phosphate. ATP + Pyridoxamine <=> ADP + Pyridoxamine phosphate (R02493, EC 2.7.1.35). Catalysed by pyridoxine kinase: pdxY.

[Modules complete in this genome]
* Pyridoxal phosphate biosynthesis, R5P + glyceraldehyde-3P + glutamine => pyridoxal-P (M00916)
